Glycolysis in Nereida ignava

Class: Carbohydrate degradation. Proteins placed by automatic annotation (unreviewed entries).

Sub-pathway: D-glyceraldehyde 3-phosphate and glycerone phosphate from D-glucose
Step 2 of 4: glucose-6-phosphate isomerase (EC 5.3.1.9). Genes: pgi (NIG5292_00199, A0A0U1NI86)
  alpha-D-glucose 6-phosphate = beta-D-fructose 6-phosphate [RHEA:11816]

Sub-pathway: D-glyceraldehyde 3-phosphate from glycerone phosphate
Step 1 of 1: triose-phosphate isomerase (EC 5.3.1.1). Genes: tpiA_1 (NIG5292_00707, A0A0U1NIW8), tpiA_2 (NIG5292_02497, A0A0U1NNW7)
  D-glyceraldehyde 3-phosphate = dihydroxyacetone phosphate [RHEA:18585]

Sub-pathway: pyruvate from D-glyceraldehyde 3-phosphate
Step 2 of 5: phosphoglycerate kinase (EC 2.7.2.3). Genes: pgk (NIG5292_00153, A0A0U1NHB0)
  (2R)-3-phosphoglycerate + ATP = (2R)-3-phospho-glyceroyl phosphate + ADP [RHEA:14801]
Step 3 of 5: phosphoglycerate mutase (2,3-diphosphoglycerate-dependent) (EC 5.4.2.11); phosphoglycerate mutase (2,3-diphosphoglycerate-independent) (EC 5.4.2.12). Genes: gpmI (NIG5292_01292, A0A0U1NL67)
  (2R)-2-phosphoglycerate = (2R)-3-phosphoglycerate [RHEA:15901]
Step 4 of 5: phosphopyruvate hydratase (EC 4.2.1.11). Genes: eno_1 (NIG5292_00738, A0A0U1NJQ0), eno_2 (NIG5292_02496, A0A0U1NPS6)
  (2R)-2-phosphoglycerate = phosphoenolpyruvate + H2O [RHEA:10164]
Step 5 of 5: pyruvate kinase (EC 2.7.1.40). Genes: ttuE_1 (NIG5292_01492, A0A0U1NL48), ttuE_2 (NIG5292_02494, A0A0U1NNW6)
  pyruvate + ATP = phosphoenolpyruvate + ADP + H(+) [RHEA:18157]

Not placed at a step:
Other members. Genes: fda (NIG5292_00152, A0A0U1NHB9)
